A KEGG organism pathway
Organism: Mycobacterium mantenii (Prokaryotes > Bacteria > Actinomycetota > Mycobacterium)
Derived from the reference map by orthology, which does not show that the pathway is active here.

Reaction sequence 1:
Step 1: Nitrate => Nitrite. Nitrite + Acceptor + H2O <=> Nitrate + Reduced acceptor (R00798, EC 1.7.99.-). Catalysed by nitrate reductase / nitrite oxidoreductase, alpha subunit: narG (MMAN_27860); nitrate reductase / nitrite oxidoreductase, beta subunit: narH (MMAN_27850); nitrate reductase gamma subunit: narI (MMAN_27830). Alternatively: Nitrate + Hydroquinone <=> Nitrite + Quinone + H2O (R09497, EC 1.7.5.1). Catalysed by nitrate reductase / nitrite oxidoreductase, alpha subunit: narG; nitrate reductase / nitrite oxidoreductase, beta subunit: narH; nitrate reductase gamma subunit: narI.
Step 2: Nitrite => Ammonia. Ammonia + 3 NAD+ + 2 H2O <=> Nitrite + 3 NADH + 3 H+ (R00787, EC 1.7.1.15). Catalysed by nitrite reductase (NADH) large subunit: nirB (MMAN_36320); nitrite reductase (NADH) small subunit: nirD (MMAN_36310).

Further reactions:
- Nitric oxide => Nitrous oxide. 2 Nitric oxide + 2 Ferrocytochrome c + 2 H+ <=> Nitrous oxide + 2 Ferricytochrome c + H2O (R00294, EC 1.7.2.5). Catalysed by nitric oxide reductase subunit B: MMAN_56490.
- Ammonia => L-Glutamine. ATP + L-Glutamate + Ammonia <=> ADP + Orthophosphate + L-Glutamine (R00253, EC 6.3.1.2). Catalysed by glutamine synthetase: glnA4 (MMAN_02330), glnA3 (MMAN_12360), glnA1 (MMAN_17550), glnA2 (MMAN_17610).
- L-Glutamate <=> Ammonia. L-Glutamate + NAD+ + H2O <=> 2-Oxoglutarate + Ammonia + NADH + H+ (R00243, EC 1.4.1.2). Catalysed by glutamate dehydrogenase: gdh (MMAN_24080).
- L-Glutamate <=> Ammonia. L-Glutamate + NADP+ + H2O <=> 2-Oxoglutarate + Ammonia + NADPH + H+ (R00248, EC 1.4.1.13). Catalysed by glutamate synthase (NADPH) large chain: gltB (MMAN_44200); glutamate synthase (NADPH) small chain: gltD (MMAN_44210).
- L-Glutamine => L-Glutamate. 2 L-Glutamate + NADP+ <=> L-Glutamine + 2-Oxoglutarate + NADPH + H+ (R00114, EC 1.4.1.13). Catalysed by glutamate synthase (NADPH) large chain: gltB; glutamate synthase (NADPH) small chain: gltD.
- CO2 => HCO3-. HCO3- + H+ <=> CO2 + H2O (R10092, EC 4.2.1.1). Catalysed by carbonic anhydrase: MMAN_26330, MMAN_47670.
- HCO3- + Cyanate => Carbamate. Cyanate + H+ + HCO3- <=> CO2 + Carbamate (R03546, EC 4.2.1.104). Catalysed by cyanate lyase: cynS (MMAN_32490).
- 2-Nitropropane => Nitrite. Ethylnitronate + Oxygen + Reduced FMN <=> Acetaldehyde + Nitrite + FMN + H2O (R00025, EC 1.13.12.16). Catalysed by nitronate monooxygenase: MMAN_02940, MMAN_05130, MMAN_10700, MMAN_12780.
- Nitrile => Ammonia. Nitrile + 2 H2O <=> Carboxylate + Ammonia (R00540, EC 3.5.5.1). Catalysed by nitrilase: MMAN_28430.

Other genes on the map:
- narK3 (MMAN_20010): MFS transporter [K02575]
- narU (MMAN_36220): MFS transporter [K02575]
- MMAN_36270: MFS transporter [K02575]
- MMAN_37160: hypothetical protein

This pathway is Nitrogen metabolism - Mycobacterium mantenii.
KEGG pathway mman00910
Class: Metabolism > Energy metabolism

Modules complete in this genome:
- Dissimilatory nitrate reduction, nitrate => ammonia (M00530)
